Organism: Desulfallas thermosapovorans DSM 6562. Proteins placed by automatic annotation (unreviewed entries).

Sub-pathway: succinate from succinyl-CoA (ligase route)
Step 1 of 1: succinate--CoA ligase (ADP-forming) (EC 6.2.1.5); succinate--CoA ligase (GDP-forming) (EC 6.2.1.4). Genes: sucC (LX24_00076, A0A5S4ZXK8), sucD (LX24_00075, A0A5S4ZXP9)
  succinate + ATP + CoA = succinyl-CoA + ADP + phosphate [RHEA:17661]
  GTP + succinate + CoA = succinyl-CoA + GDP + phosphate [RHEA:22120]

Not placed at a step:
Other members. Genes: LX24_00541 (A0A5S4ZWG9)

Pathway: tricarboxylic acid cycle (carbohydrate metabolism) in Desulfallas thermosapovorans DSM 6562.
